Thiamine diphosphate biosynthesis in Orlajensenia flava

Class: Cofactor biosynthesis. Proteins placed by automatic annotation (unreviewed entries).

Sub-pathway: thiamine diphosphate from thiamine phosphate
Step 1 of 1: thiamine-phosphate kinase (EC 2.7.4.16). Genes: thiL (E6C70_02415, A0A4S4FY64)
  thiamine phosphate + ATP = thiamine diphosphate + ADP [RHEA:15913]
